Betaine biosynthesis via choline pathway in Kutzneria viridogrisea DSM 43870

Class: Amine and polyamine biosynthesis. Proteins placed by automatic annotation (unreviewed entries).

Sub-pathway: betaine aldehyde from choline (cytochrome c reductase route)
Step 1 of 1: choline dehydrogenase (EC 1.1.99.1). Genes: KALB_3169 (W5W7K8)
  choline + A = betaine aldehyde + AH2 [RHEA:17433]
